Phosphatidylglycerol biosynthesis in Planococcus koreensis

Class: Phospholipid metabolism. Proteins placed by automatic annotation (unreviewed entries).

Sub-pathway: phosphatidylglycerol from CDP-diacylglycerol
Step 1 of 2: CDP-diacylglycerol--glycerol-3-phosphate 1-phosphatidyltransferase (EC 2.7.8.5). Genes: HNQ44_000295 (A0A7W8CP10)
  a CDP-1,2-diacyl-sn-glycerol + sn-glycerol 3-phosphate = a 1,2-diacyl-sn-glycero-3-phospho-(1'-sn-glycero-3'-phosphate) + CMP + H(+) [RHEA:12593]
